Organism: Lachancea quebecensis. Proteins placed by automatic annotation (unreviewed entries).

Member: tetrahydrofolate synthase (EC 6.3.2.17). Genes: LAQU0_S01e05908g (A0A0P1KM41)
  (6S)-5,6,7,8-tetrahydrofolyl-(gamma-L-Glu)(n) + L-glutamate + ATP = (6S)-5,6,7,8-tetrahydrofolyl-(gamma-L-Glu)(n+1) + ADP + phosphate + H(+) [RHEA:10580]
Member: dihydrofolate synthase (EC 6.3.2.12). Genes: LAQU0_S01e12090g (A0A0P1KMQ0)
  7,8-dihydropteroate + L-glutamate + ATP = 7,8-dihydrofolate + ADP + phosphate + H(+) [RHEA:23584]

Pathway: tetrahydrofolylpolyglutamate biosynthesis (cofactor biosynthesis) in Lachancea quebecensis.
